MapMan bin: RNA processing > RNA surveillance > non-canonical RNA decapping and decay
Species: Carpinus fangiana
Database: MapMan bin assignment (PLAZA 5.0)
Identifier: 16.4.3
Parent bin: RNA processing > RNA surveillance
Child terms with annotated genes: RNA processing > RNA surveillance > non-canonical RNA decapping and decay > decapping nuclease (DXO1) (1); RNA processing > RNA surveillance > non-canonical RNA decapping and decay > exoribonuclease (RAT1/XRN2) (2)

RNA processing > RNA surveillance > non-canonical RNA decapping and decay > decapping nuclease (DXO1) (1):
Cfa024662

RNA processing > RNA surveillance > non-canonical RNA decapping and decay > exoribonuclease (RAT1/XRN2) (2):
- Cfa009950
- Cfa013934
